Organism: Acrocarpospora macrocephala. Proteins placed by automatic annotation (unreviewed entries).

Member: phosphoenolpyruvate carboxykinase (GTP) (EC 4.1.1.32). Genes: pckG (Amac_028040, A0A5M3WSR0)
  oxaloacetate + GTP = phosphoenolpyruvate + GDP + CO2 [RHEA:10388]
Member: fructose-bisphosphatase (EC 3.1.3.11). Genes: Amac_028310 (A0A5M3WJ66)
  beta-D-fructose 1,6-bisphosphate + H2O = beta-D-fructose 6-phosphate + phosphate [RHEA:11064]
Member: triose-phosphate isomerase (EC 5.3.1.1). Genes: tpiA (Amac_093010, A0A5M3XA34)
  D-glyceraldehyde 3-phosphate = dihydroxyacetone phosphate [RHEA:18585]

Pathway: gluconeogenesis (carbohydrate biosynthesis) in Acrocarpospora macrocephala.
